L-kynurenine degradation in Glarea lozoyensis ATCC 20868

Class: Amino-acid degradation. Proteins placed by automatic annotation (unreviewed entries).

Sub-pathway: L-alanine and anthranilate from L-kynurenine
Step 1 of 1: kynureninase (EC 3.7.1.3). Genes: BNA5 (GLAREA_11410, S3CHU4), BNA5 (GLAREA_07128, S3D8Q0)
  L-kynurenine + H2O = anthranilate + L-alanine + H(+) [RHEA:16813]
  3-hydroxy-L-kynurenine + H2O = 3-hydroxyanthranilate + L-alanine + H(+) [RHEA:25143]
